One subsystem of EMBL GEMs Acinetobacter parvus DSM 16617 CIP 108168, a genome-scale metabolic model of Acinetobacter parvus DSM 16617 CIP 108168: 3 reactions and 2 genes.
The model file names no subsystems; reactions are grouped by the subsystem or pathway that their identifiers have in BiGG, VMH, KEGG or MetaCyc, so a group may be only a fragment of its pathway.

1. HSDx, EC 1.1.1.3
   L-Homoserine + NAD+ <=> L-Aspartate 4-semialdehyde + H+ + NADH  (cytosol)
   Genes: ACFPRF_RS08145 [WP_004674291_1]

2. L-allo-Threonine Aldolase, EC 4.1.2.5
   L-Allo-threonine => Acetaldehyde + Glycine  (cytosol)
   Genes: glyA [WP_004680880_1]

3. Threonine aldolase, EC 4.1.2.5
   L-Threonine => Acetaldehyde + Glycine  (cytosol)
   Genes: glyA [WP_004680880_1]

Subsystem: Glycine, serine, alanine, and threonine metabolism